Organism: Zostera marina
Source: MapMan bin assignment (PLAZA 5.0)

Genes assigned to this bin (1):
- Zosma06g21930

MapMan bin: Protein biosynthesis > ribosome biogenesis > large ribosomal subunit (LSU) > LSU processome > pre-60S ribosomal subunit nuclear assembly > assembly factor (RPF1)
Identifier: 17.1.2.2.1.4
Parent bin: Protein biosynthesis > ribosome biogenesis > large ribosomal subunit (LSU) > LSU processome > pre-60S ribosomal subunit nuclear assembly
